sucrose biosynthesis I (from photosynthesis)

Organism: Prunus persica
Source: PpersicaCyc enzyme list, placed on PMN pathways by enzyme name (computationally predicted pathway/genome database)

Reactions in order:
1. 3-phospho-D-glycerate + ATP <=> 3-phospho-D-glyceroyl phosphate + ADP (EC 2.7.2.3; PHOSGLYPHOS-RXN)
   enzyme: phosphoglycerate kinase, encoded by Prupe.4G133800, Prupe.6G232800, Prupe.4G133900
2. H+ + 3-phospho-D-glyceroyl phosphate + NADH <=> D-glyceraldehyde 3-phosphate + phosphate + NAD+ (EC 1.2.1.12; GAPOXNPHOSPHN-RXN)
   enzyme: glyceraldehyde-3-phosphate dehydrogenase, encoded by Prupe.1G234000, Prupe.5G008000, Prupe.5G155800, Prupe.3G300600, Prupe.3G315500, Prupe.4G131700
3. glycerone phosphate + D-glyceraldehyde 3-phosphate <=> β-D-fructofuranose 1,6-bisphosphate (EC 4.1.2.13; F16ALDOLASE-RXN)
   enzyme: fructose-bisphosphate aldolase, encoded by Prupe.1G319500, Prupe.6G120100, Prupe.7G116500, Prupe.7G165400, Prupe.8G085100, Prupe.7G116600, Prupe.6G029500
4. β-D-fructofuranose 1,6-bisphosphate + H2O => β-D-fructofuranose 6-phosphate + phosphate (EC 3.1.3.11; F16BDEPHOS-RXN; location: periplasm (sensu Gram-negative Bacteria), cytosol)
   enzyme: fructose-1,6-bisphosphatase, encoded by Prupe.6G331200, Prupe.1G560800, Prupe.6G267900, Prupe.6G331300, Prupe.8G070500, Prupe.8G028300
5. β-D-fructofuranose 6-phosphate <=> α-D-glucose 6-phosphate (EC 5.3.1.9; PGLUCISOM-RXN)
   enzyme: glucose-6-phosphate isomerase, encoded by Prupe.1G380500, Prupe.1G528400, Prupe.3G300000
[UDP-α-D-glucose biosynthesis I]
6. D-glucopyranose 6-phosphate <=> α-D-glucopyranose 1-phosphate (EC 5.4.2.2; PHOSPHOGLUCMUT-RXN)
   enzyme: phosphoglucomutase, encoded by Prupe.2G213100, Prupe.1G329200, Prupe.2G286900, Prupe.1G330700
7. α-D-glucopyranose 1-phosphate + UTP + H+ <=> UDP-α-D-glucose + diphosphate (EC 2.7.7.64, 2.7.7.9; GLUC1PURIDYLTRANS-RXN)
   no enzyme is linked to this step in the database
8. UDP-α-D-glucose + β-D-fructofuranose 6-phosphate => sucrose 6F-phosphate + UDP + H+ (EC 2.4.1.14; SUCROSE-PHOSPHATE-SYNTHASE-RXN)
   enzyme: sucrose phosphate synthase, encoded by Prupe.7G249900, Prupe.8G003700, Prupe.1G159700, Prupe.1G483200
   follows step 4
9. sucrose 6F-phosphate + H2O => sucrose + phosphate (EC 3.1.3.24; SUCROSE-PHOSPHATASE-RXN)
   enzyme: sucrose phosphate phosphatase, encoded by Prupe.5G001900, Prupe.7G089300

Genes (35): Prupe.4G133800, Prupe.6G232800, Prupe.4G133900, Prupe.1G234000, Prupe.5G008000, Prupe.5G155800, Prupe.3G300600, Prupe.3G315500, Prupe.4G131700, Prupe.1G319500, Prupe.6G120100, Prupe.7G116500, Prupe.7G165400, Prupe.8G085100, Prupe.7G116600, Prupe.6G029500, Prupe.6G331200, Prupe.1G560800, Prupe.6G267900, Prupe.6G331300, Prupe.8G070500, Prupe.8G028300, Prupe.1G380500, Prupe.1G528400, Prupe.3G300000, Prupe.2G213100, Prupe.1G329200, Prupe.2G286900, Prupe.1G330700, Prupe.7G249900, Prupe.8G003700, Prupe.1G159700, Prupe.1G483200, Prupe.5G001900, Prupe.7G089300

Identifier: SUCSYN-PWY
Synonyms: sucrose biosynthesis I (from Calvin cycle intermediates); sucrose biosynthesis I
Pathway class: Sucrose Biosynthesis
Sub-pathways: UDP-α-D-glucose biosynthesis I
Linked pathways: glycerone phosphate -> Calvin-Benson-Bassham cycle; 3-phospho-D-glycerate -> Calvin-Benson-Bassham cycle
Expected taxonomic range: Cyanobacteriota; Viridiplantae
Evidence in the reference record: experimental
References: PMID 21253566, 15012202

Summary (from the reference record of this pathway):
Triose phosphate, the product of photosynthetic carbon fixation, is transported from the chloroplast into the cytoplasm. In the cytoplasm, it is transformed to hexose phosphate by enzymes of the gluconeogenesis pathway. These hexoses are used in sucrose biosynthesis in the cytoplasm. Sucrose is thus the principal product of carbon fixation during photosynthesis. It is the form in which most fixed organic carbon is translocated from photosynthetic tissue to non-photosynthetic organs. Sucrose provides substrates for storage glycosides such as starch and fructans. Storage glycosides including sucrose are mobilized and utilized during seed germination and plant growth. The last step of sucrose biosynthesis involves the enzymatic reaction of either sucrose-6-phosphate phosphorylase, or sucrose synthase. The latter one was speculated not to be the case in vivo. Under most physiological conditions, sucrose synthase is usually assigned a role in sucrose cleavage rather than its synthesis.
